# RNA polymerase - Qipengyuania psychrotolerans
KEGG pathway qps03020
Organism: Qipengyuania psychrotolerans (Prokaryotes > Bacteria > Alphaproteobacteria > Qipengyuania)
Projected from a reference pathway through KEGG orthologs, so not all of it need apply to this organism.
Class: Genetic Information Processing > Transcription

Genes:
- rpoB (K3166_00805): DNA-directed RNA polymerase subunit beta [K03043; EC 2.7.7.6]
- rpoC (K3166_00810): DNA-directed RNA polymerase subunit beta' [K03046; EC 2.7.7.6]
- K3166_07320: DNA-directed RNA polymerase subunit alpha [K03040; EC 2.7.7.6]
- rpoZ (K3166_10835): DNA-directed RNA polymerase subunit omega [K03060; EC 2.7.7.6]
